Organism: Ananas comosus
Source: MapMan bin assignment (PLAZA 5.0)

Microtubule-destabilizing kinesin (2):
Aco006713, LOC109717565

MAPK-kinase (2):
Aco009956, Aco005640

MAP-kinase (4):
- Aco028822
- LOC109724020 (mitogen-activated protein kinase 5)
- Aco013236
- LOC109713655 (mitogen-activated protein kinase 6)

MapMan bin: Cell cycle organisation > cytokinesis > phragmoplast disassembly > NACK-PQR signalling pathway
Identifier: 13.4.4.1
Parent bin: Cell cycle organisation > cytokinesis > phragmoplast disassembly
Child terms with annotated genes: Cell cycle organisation > cytokinesis > phragmoplast disassembly > NACK-PQR signalling pathway > microtubule-destabilizing kinesin (NACK) (2); Cell cycle organisation > cytokinesis > phragmoplast disassembly > NACK-PQR signalling pathway > MAPK-kinase (NQK/ANQ) (2); Cell cycle organisation > cytokinesis > phragmoplast disassembly > NACK-PQR signalling pathway > MAP-kinase (NRK/MPK) (4)
